Starch and sucrose metabolism - Faecalitalea cylindroides
KEGG pathway euc00500
Organism: Faecalitalea cylindroides (Prokaryotes > Bacteria > other Bacillota > Faecalitalea)
Derived from the reference map by orthology, which does not show that the pathway is active here.
Class: Metabolism > Carbohydrate metabolism

[Reactions]
  Starch => D-Glucose 1-phosphate. Starch + Orthophosphate <=> Amylose + D-Glucose 1-phosphate (R02111, EC 2.4.1.1). Catalysed by 4-alpha-glucanotransferase: EC1_21140, EC1_14420.
  D-Glucose 1-phosphate <=> D-Glucose 6-phosphate (R08639, EC 5.4.2.2). Catalysed by phosphoglucomutase: EC1_09150.
  D-Glucose 6-phosphate <=> D-Fructose 6-phosphate (R00771, EC 5.3.1.9). Catalysed by glucose-6-phosphate isomerase: EC1_01640; glucose-6-phosphate isomerase, archaeal: EC1_12320.
  Cellobiose => 6-Phospho-beta-D-glucosyl-(1,4)-D-glucose. Protein N(pi)-phospho-L-histidine + Cellobiose <=> Protein histidine + 6-Phospho-beta-D-glucosyl-(1,4)-D-glucose (R11172, EC 2.7.1.205). Catalysed by cellobiose PTS system EIIA component: EC1_20790, EC1_20190, EC1_01060; cellobiose PTS system EIIB component: EC1_20780, EC1_20210, EC1_01070; cellobiose PTS system EIIC component: EC1_20200.
  6-Phospho-beta-D-glucosyl-(1,4)-D-glucose => D-Glucose 6-phosphate + D-Glucose. 6-Phospho-beta-D-glucosyl-(1,4)-D-glucose + H2O <=> D-Glucose + D-Glucose 6-phosphate (R00839, EC 3.2.1.86). Catalysed by 6-phospho-beta-glucosidase: EC1_20120, EC1_13450.
  Starch <=> Dextrin + Maltose (R02112, EC 3.2.1.1). Catalysed by alpha-amylase: EC1_16740.
  Maltose => D-Glucose + Amylose. Amylose + n D-Glucose <=> n Maltose (R05196, EC 2.4.1.25). Catalysed by 4-alpha-glucanotransferase: EC1_21140, EC1_14420.
  Maltodextrin => Maltose. Maltodextrin + H2O <=> Maltose (R11262, EC 3.2.1.1). Catalysed by alpha-amylase: EC1_16740.
